CMP-3-deoxy-D-manno-octulosonate biosynthesis in Gemmata massiliana

Class: Nucleotide-sugar biosynthesis. Proteins placed by automatic annotation (unreviewed entries).

Sub-pathway: CMP-3-deoxy-D-manno-octulosonate from 3-deoxy-D-manno-octulosonate and CTP
Step 1 of 1: 3-deoxy-manno-octulosonate cytidylyltransferase (EC 2.7.7.38). Genes: kdsB (SOIL9_54060, A0A6P2CT52)
  3-deoxy-alpha-D-manno-oct-2-ulosonate + CTP = CMP-3-deoxy-beta-D-manno-octulosonate + diphosphate [RHEA:23448]
